Protein lipoylation via exogenous pathway in Suhomyces tanzawaensis NRRL Y-17324

Class: Protein modification. Proteins placed by automatic annotation (unreviewed entries).

Other members. Genes: CANTADRAFT_44505 (A0A1E4SR21)
